Organism: Vaccinium macrocarpon
Source: MapMan bin assignment (PLAZA 5.0)

Genes assigned to this bin (2):
- vmacro08445
- vmacro20766

MapMan bin: Vesicle trafficking > post-Golgi trafficking > target membrane fusion > membrane fusion complexes > Qc-type SNARE components > Bs14-group component
Identifier: 22.3.5.1.4.4
Parent bin: Vesicle trafficking > post-Golgi trafficking > target membrane fusion > membrane fusion complexes > Qc-type SNARE components
